DNA replication in Flavobacterium fontis

Class: Genetic information processing. Proteins placed by automatic annotation (unreviewed entries).

Member: ribonucleoside-diphosphate reductase (EC 1.17.4.1). Genes: SAMN05444377_103147 (A0A1M4YLE2)
  a 2'-deoxyribonucleoside 5'-diphosphate + [thioredoxin]-disulfide + H2O = a ribonucleoside 5'-diphosphate + [thioredoxin]-dithiol [RHEA:23252]
Other members. Genes: SAMN05444377_103148 (A0A1M4YLU7)
